Caffeine metabolism - Capsella rubella (pink shepherd's-purse)
KEGG pathway crb00232
Organism: Capsella rubella (pink shepherd's-purse) (Eukaryotes > Plants > Eudicots > Mustard family)
Projected from a reference pathway through KEGG orthologs, so not all of it need apply to this organism.
Class: Metabolism > Biosynthesis of other secondary metabolites

## Reactions
  1-Methylxanthine => 1-Methyluric acid. 1-Methylxanthine + H2O + Oxygen <=> 1-Methyluric acid + Hydrogen peroxide (R07942, EC 1.17.3.2). Catalysed by xanthine dehydrogenase/oxidase: 17877660.
  1,3,7-Trimethyluric acid => 3,6,8-Trimethylallantoin. 1,3,7-Trimethyluric acid + Oxygen + 2 H2O <=> 3,6,8-Trimethylallantoin + CO2 + Hydrogen peroxide (R07981, EC 1.7.3.3). Catalysed by urate oxidase: 17894740.
  1,7-Dimethylxanthine => 1,7-Dimethyluric acid. 1,7-Dimethylxanthine + Oxygen + H2O <=> 1,7-Dimethyluric acid + Hydrogen peroxide (R07977, EC 1.17.3.2). Catalysed by xanthine dehydrogenase/oxidase: 17877660.
  Theobromine => 3,7-Dimethyluric acid. Theobromine + H2O + Oxygen <=> 3,7-Dimethyluric acid + Hydrogen peroxide (R07978, EC 1.17.3.2). Catalysed by xanthine dehydrogenase/oxidase: 17877660.
  7-Methylxanthine => 7-Methyluric acid. 7-Methylxanthine + Oxygen + H2O <=> 7-Methyluric acid + Hydrogen peroxide (R07979, EC 1.17.3.2). Catalysed by xanthine dehydrogenase/oxidase: 17877660.
